# Protein modification > targeting peptide maturation > endomembrane system > SPC endoplasmic signal peptidase complex > component SPCs3

Organism: Beta vulgaris
Source: MapMan bin assignment (PLAZA 5.0)

Genes assigned to this bin (1):
- EL10Ac3g06396

Identifier: 18.11.1.1.4
Parent bin: Protein modification > targeting peptide maturation > endomembrane system > SPC endoplasmic signal peptidase complex
